Lipopolysaccharide biosynthesis in Nitrospira japonica

Class: Bacterial outer membrane biogenesis. Proteins placed by automatic annotation (unreviewed entries).

Member: 3-deoxy-8-phosphooctulonate synthase (EC 2.5.1.55). Genes: kdsA (NSJP_3978, A0A1W1IAY3)
  D-arabinose 5-phosphate + phosphoenolpyruvate + H2O = 3-deoxy-alpha-D-manno-2-octulosonate-8-phosphate + phosphate [RHEA:14053]
